EMBL GEMs Nocardia higoensis NBRC 100133: Phosphate and sulfur
Organism: Nocardia higoensis NBRC 100133
7 reactions and 1 gene.
The model file names no subsystems; reactions are grouped by the subsystem or pathway that their identifiers have in BiGG, VMH, KEGG or MetaCyc, so a group may be only a fragment of its pathway.

- O2 + Ethanesulfonate + Flavin mononucleotide reduced -> Acetaldehyde + FMN + H+ + H2O + Sulfite in the cytosol. FMN dependent monooxygenase  ethanesulfonate, encoded by WP_040796422.1.
- Methanesulfonate + O2 + Flavin mononucleotide reduced -> Formaldehyde + FMN + H+ + H2O + Sulfite in the cytosol. FmnRD dependent monooxygenase  methanesulfonate, encoded by WP_040796422.1.
- O2 + Butanesulfonate + Flavin mononucleotide reduced -> Butanal + FMN + H+ + H2O + Sulfite in the cytosol. FMN dependent monooxygenase  butanesulfonate, encoded by WP_040796422.1.
- O2 + Flavin mononucleotide reduced + Hexanesulfonate -> FMN + H+ + H2O + Sulfite + Hexanal in the cytosol. FMN dependent monooxygenase  hexanesulfonate, encoded by WP_040796422.1.
- O2 + Taurine + Flavin mononucleotide reduced -> FMN + H+ + H2O + Sulfite + Aminoacetaldehyde in the cytosol. FMN dependent monooxygenase  taurine, encoded by WP_040796422.1.
- O2 + Flavin mononucleotide reduced + Sulfoacetate -> FMN + Glyoxylate + H+ + H2O + Sulfite in the cytosol. FMN dependent monooxygenase  sulfoacetate, encoded by WP_040796422.1.
- O2 + Flavin mononucleotide reduced + Isethionate -> FMN + Glycolaldehyde + H+ + H2O + Sulfite in the cytosol. FMN dependent monooxygenase  isethionate, encoded by WP_040796422.1.